Organism: Tenacibaculum adriaticum. Proteins placed by automatic annotation (unreviewed entries).

Sub-pathway: FMN from riboflavin (ATP route)
Step 1 of 1: riboflavin kinase (EC 2.7.1.26); FAD synthase (EC 2.7.7.2). Genes: C7447_101366 (A0A5S5DYB6)
  riboflavin + ATP = FMN + ADP + H(+) [RHEA:14357]
  FMN + ATP + H(+) = FAD + diphosphate [RHEA:17237]

Pathway: FMN biosynthesis (cofactor biosynthesis) in Tenacibaculum adriaticum.
